Organism: Horticoccus luteus KSB-15, genome GCF_019464535.1 (Verrucomicrobiota); 9 of 12 orthologous groups of one pathway present.

- MetL1, Aspartate kinase (COG0527; EC 2.7.2.4): K0B96_RS08040 (WP_220165890.1, 405 aa)
  L-aspartate + ATP = 4-phospho-L-aspartate + ADP
- Asd, Aspartate-semialdehyde dehydrogenase (COG0136; EC 1.2.1.11): K0B96_RS09915 (WP_220160746.1, 347 aa)
  L-aspartate 4-semialdehyde + phosphate + NADP(+) = 4-phospho-L-aspartate + NADPH + H(+)
- DapA, 4-hydroxy-tetrahydrodipicolinate synthase (COG0329; EC 4.3.3.7): K0B96_RS01810 (WP_220163173.1, 314 aa), K0B96_RS08365 (WP_220166025.1, 296 aa), K0B96_RS11825 (WP_220161102.1, 348 aa), K0B96_RS12770 (WP_220161276.1, 307 aa)
  L-aspartate 4-semialdehyde + pyruvate = (2S,4S)-4-hydroxy-2,3,4,5-tetrahydrodipicolinate + H2O + H(+)
- DapB, 4-hydroxy-tetrahydrodipicolinate reductase (COG0289; EC 1.17.1.8): K0B96_RS08360 (WP_220166023.1, 243 aa)
  (1) (S)-2,3,4,5-tetrahydrodipicolinate + NAD(+) + H2O = (2S,4S)-4-hydroxy-2,3,4,5-tetrahydrodipicolinate + NADH + H(+). (2) (S)-2,3,4,5-tetrahydrodipicolinate + NADP(+) + H2O = (2S,4S)-4-hydroxy-2,3,4,5-tetrahydrodipicolinate + NADPH + H(+)
- AbgB, N-acetyldiaminopimelate deacetylase (COG1473; EC 3.5.1.47): K0B96_RS02415 (WP_220163426.1, 452 aa)
  N-acetyl-(2S,6S)-2,6-diaminopimelate + H2O = (2S,6S)-2,6-diaminopimelate + acetate
- DapF, Diaminopimelate epimerase (COG0253; EC 5.1.1.7): K0B96_RS10150 (WP_220160791.1, 283 aa)
  (2S,6S)-2,6-diaminopimelate = meso-2,6-diaminopimelate
- LysA, Diaminopimelate decarboxylase (COG0019; EC 4.1.1.20): K0B96_RS01375 (WP_220162973.1, 434 aa), K0B96_RS06365 (WP_220165125.1, 420 aa)
  meso-2,6-diaminopimelate + H(+) = L-lysine + CO2
- LysX, LysW-2-aminoadipate ligase (COG0189; EC 6.3.2.43): K0B96_RS06965 (WP_220165389.1, 432 aa), K0B96_RS06970 (WP_220165390.1, 440 aa)
  [amino-group carrier protein]-C-terminal-L-glutamate + L-2-aminoadipate + ATP = [amino-group carrier protein]-C-terminal-N-(1,4-dicarboxybutan-1-yl)-L-glutamine + ADP + phosphate + H(+)
- Saccharopine reductase, EC 1.5.1.10 (COG1748): K0B96_RS12070 (WP_220161147.1, 356 aa)
Not found in this genome: DapD (COG2171), ARO8 (COG1167), Lys2b (COG3320)

Pathway or system: Lysine biosynthesis.
